UDP-N-acetyl-alpha-D-glucosamine biosynthesis in Halomonas nitroreducens

Class: Nucleotide-sugar biosynthesis. Proteins placed by automatic annotation (unreviewed entries).

Sub-pathway: UDP-N-acetyl-alpha-D-glucosamine from N-acetyl-alpha-D-glucosamine 1-phosphate
Step 1 of 1: UDP-N-acetylglucosamine diphosphorylase (EC 2.7.7.23); glucosamine-1-phosphate N-acetyltransferase (EC 2.3.1.157). Genes: glmU (EKG36_06195, A0A431V7D0)
  N-acetyl-alpha-D-glucosamine 1-phosphate + UTP + H(+) = UDP-N-acetyl-alpha-D-glucosamine + diphosphate [RHEA:13509]
  alpha-D-glucosamine 1-phosphate + acetyl-CoA = N-acetyl-alpha-D-glucosamine 1-phosphate + CoA + H(+) [RHEA:13725]
